D-alanine biosynthesis in Xanthomonas populi

Class: Amino-acid biosynthesis. Proteins placed by automatic annotation (unreviewed entries).

Sub-pathway: D-alanine from L-alanine
Step 1 of 1: alanine racemase (EC 5.1.1.1). Genes: alr (XpopCFBP1817_12320, A0A2S7EN19)
  L-alanine = D-alanine [RHEA:20249]
